NAD(+) biosynthesis in Planosporangium mesophilum

Class: Cofactor biosynthesis. Proteins placed by automatic annotation (unreviewed entries).

Sub-pathway: iminoaspartate from L-aspartate (oxidase route)
Step 1 of 1: L-aspartate oxidase (EC 1.4.3.16). Genes: nadB (Pme01_58540, A0A8J3X365)
  L-aspartate + O2 = iminosuccinate + H2O2 [RHEA:25876]

Sub-pathway: nicotinate D-ribonucleotide from nicotinate
Step 1 of 1: nicotinate phosphoribosyltransferase (EC 6.3.4.21). Genes: pncB (Pme01_51080, A0A8J3THD5), Pme01_55470 (A0A8J3TRE8)
  5-phospho-alpha-D-ribose 1-diphosphate + nicotinate + ATP + H2O = nicotinate beta-D-ribonucleotide + ADP + phosphate + diphosphate [RHEA:36163]

Sub-pathway: quinolinate from L-kynurenine
Step 2 of 3: kynureninase (EC 3.7.1.3). Genes: kynU (Pme01_51490, A0A8J3X2J5)
  L-kynurenine + H2O = anthranilate + L-alanine + H(+) [RHEA:16813]
  3-hydroxy-L-kynurenine + H2O = 3-hydroxyanthranilate + L-alanine + H(+) [RHEA:25143]

Sub-pathway: quinolinate from iminoaspartate
Step 1 of 1: quinolinate synthase (EC 2.5.1.72). Genes: nadA (Pme01_15630, A0A8J3WZS7)
  iminosuccinate + dihydroxyacetone phosphate = quinolinate + phosphate + 2 H2O + H(+) [RHEA:25888]

Sub-pathway: nicotinate D-ribonucleotide from quinolinate
Step 1 of 1: nicotinate-nucleotide diphosphorylase (carboxylating) (EC 2.4.2.19). Genes: Pme01_58530 (A0A8J3X3Q8)
  nicotinate beta-D-ribonucleotide + CO2 + diphosphate = quinolinate + 5-phospho-alpha-D-ribose 1-diphosphate + 2 H(+) [RHEA:12733]

Sub-pathway: deamido-NAD(+) from nicotinate D-ribonucleotide
Step 1 of 1: nicotinate-nucleotide adenylyltransferase (EC 2.7.7.18). Genes: nadD (Pme01_24180, A0A8J3X0L1)
  nicotinate beta-D-ribonucleotide + ATP + H(+) = deamido-NAD(+) + diphosphate [RHEA:22860]

Sub-pathway: NAD(+) from deamido-NAD(+) (L-Gln route)
Step 1 of 1: NAD(+) synthase (glutamine-hydrolyzing) (EC 6.3.5.1). Genes: nadE (Pme01_15300, A0A8J3X2I1)
  deamido-NAD(+) + L-glutamine + ATP + H2O = L-glutamate + AMP + diphosphate + NAD(+) + H(+) [RHEA:24384]
